# ABC transporters - Burkholderia sola
KEGG pathway bsoa02010
Organism: Burkholderia sola (Prokaryotes > Bacteria > Betaproteobacteria > Burkholderia)
Derived from the reference map by orthology, which does not show that the pathway is active here.
Only part of this genome's gene assignments is listed here.
Class: Environmental Information Processing > Membrane transport

The ATP-binding cassette (ABC) transporters form one of the largest known protein families, and are widespread in bacteria, archaea, and eukaryotes. They couple ATP hydrolysis to active transport of a wide variety of substrates such as ions, sugars, lipids, sterols, peptides, proteins, and drugs. The structure of a prokaryotic ABC transporter usually consists of three components; typically two integral membrane proteins each having six transmembrane segments, two peripheral proteins that bind and hydrolyze ATP, and a periplasmic (or lipoprotein) substrate-binding protein. Many of the genes for the three components form operons as in fact observed in many bacterial and archaeal genomes. On the other hand, in a typical eukaryotic ABC transporter, the membrane spanning protein and the ATP-binding protein are fused, forming a multi-domain protein with the membrane-spanning domain (MSD) and the nucleotide-binding domain (NBD).

## Interactions and regulation (reference wiring, genes placed by orthology)
Orthophosphate is linked to pstC (relation type not given).
L-Glutamate/L-Aspartate is linked to gltK (relation type not given).
2-Aminoethylphosphonate is linked to phnS (relation type not given).
Lipopolysaccharide is linked to the complex of lptB + lptG (relation type not given).
Betaine/Choline/L-Proline is linked to choW (relation type not given).
Urea is linked to the complex of urtE + urtD + urtC + urtB + urtA (relation type not given).
Glutathione is linked to the complex of gsiD + gsiB (relation type not given).
Phospholipid is linked to mlaD (relation type not given).
L-Arabinose is linked to araH (relation type not given).
D-Xylose is linked to xylF (relation type not given).
sn-Glycerol 3-phosphate is linked to ugpB (relation type not given).

## Genes
choW (ACVQKU_21875): glycine betaine/proline transport system permease protein [K02001]
pstC (ACVQKU_06245): phosphate transport system permease protein [K02037]
mlaD (ACVQKU_01950): phospholipid/cholesterol/gamma-HCH transport system substrate-binding protein [K02067]
ugpB (ACVQKU_01850): sn-glycerol 3-phosphate transport system substrate-binding protein [K05813]
lptB (ACVQKU_14565): lipopolysaccharide export system ATP-binding protein [K06861; EC 7.5.2.5]
gltK (ACVQKU_03230): glutamate/aspartate transport system permease protein [K10002]
araH (ACVQKU_03005): L-arabinose transport system permease protein [K10538]
xylF (ACVQKU_31325): D-xylose transport system substrate-binding protein [K10543]
phnS (ACVQKU_21405): 2-aminoethylphosphonate transport system substrate-binding protein [K11081]
lptG (ACVQKU_12995): lipopolysaccharide export system permease protein [K11720]
urtA (ACVQKU_04380): urea transport system substrate-binding protein [K11959]
urtA (ACVQKU_24580): urea transport system substrate-binding protein [K11959]
urtB (ACVQKU_04375): urea transport system permease protein [K11960]
urtB (ACVQKU_24585): urea transport system permease protein [K11960]
urtC (ACVQKU_04370): urea transport system permease protein [K11961]
urtC (ACVQKU_24590): urea transport system permease protein [K11961]
urtD (ACVQKU_04365): urea transport system ATP-binding protein [K11962]
urtD (ACVQKU_24595): urea transport system ATP-binding protein [K11962]
urtE (ACVQKU_04360): urea transport system ATP-binding protein [K11963]
gsiB (ACVQKU_26845): glutathione transport system substrate-binding protein [K13889]
gsiD (ACVQKU_26835): glutathione transport system permease protein [K13891]
